Methylglyoxal degradation in Glaucidium brasilianum

Class: Secondary metabolite metabolism. Proteins placed by automatic annotation (unreviewed entries).

Sub-pathway: (R)-lactate from methylglyoxal
Step 1 of 2: lactoylglutathione lyase (EC 4.4.1.5). Genes: Glo1 (GLABRA_R06620, A0A7L0RLT6)
  (R)-S-lactoylglutathione = methylglyoxal + glutathione [RHEA:19069]
